Histidine metabolism - Gallus gallus (chicken)
KEGG pathway gga00340
Organism: Gallus gallus (chicken) (Eukaryotes > Animals > Birds > Galliformes)
Genes are placed on KEGG's reference pathway by orthology. The organism may not use every step.
Class: Metabolism > Amino acid metabolism

Histidine degradation, histidine => N-formiminoglutamate => glutamate (module M00045, complete in this genome):
Step 1: L-Histidine => Urocanate. L-Histidine <=> Urocanate + Ammonia (R01168, EC 4.3.1.3). Catalysed by histidine ammonia-lyase: HAL (378924).
Step 2: Urocanate => 4-Imidazolone-5-propanoate. 4-Imidazolone-5-propanoate <=> Urocanate + H2O (R02914, EC 4.2.1.49). Catalysed by urocanate hydratase: UROC1 (416035).
Step 3: 4-Imidazolone-5-propanoate => N-Formimino-L-glutamate. 4-Imidazolone-5-propanoate + H2O <=> N-Formimino-L-glutamate (R02288, EC 3.5.2.7). Catalysed by imidazolonepropionase: AMDHD1 (417917).
Step 4: N-Formimino-L-glutamate => N-Formyl-L-glutamate. Reaction R02286. No gene is listed for this step.
Step 5: N-Formyl-L-glutamate => L-Glutamate. Reaction R00525. No gene is listed for this step.
* Alternative to steps 4-5: N-Formimino-L-glutamate <=> L-Glutamate. 5-Formiminotetrahydrofolate + L-Glutamate <=> Tetrahydrofolate + N-Formimino-L-glutamate (R02287, EC 2.1.2.5). Catalysed by glutamate formiminotransferase / formiminotetrahydrofolate cyclodeaminase: FTCD (395726).

Further reactions:
* N(pi)-Methyl-L-histidine => beta-Alanyl-N(pi)-methyl-L-histidine. ATP + N(pi)-Methyl-L-histidine + beta-Alanine <=> ADP + Orthophosphate + beta-Alanyl-N(pi)-methyl-L-histidine (R03286, EC 6.3.2.11). Catalysed by carnosine synthase: CARNS1 (100359387).
* beta-Alanyl-N(pi)-methyl-L-histidine => N(pi)-Methyl-L-histidine. beta-Alanyl-N(pi)-methyl-L-histidine + H2O <=> beta-Alanine + N(pi)-Methyl-L-histidine (R03288, EC 3.4.13.20). Catalysed by beta-Ala-His dipeptidase: CNDP1 (421012).
* Imidazole-4-acetaldehyde => Imidazole-4-acetate. Imidazole-4-acetaldehyde + NAD+ + H2O <=> Imidazole-4-acetate + NADH + H+ (R04065, EC 1.2.1.3). Catalysed by aldehyde dehydrogenase (NAD+): ALDH3A2 (417615); aldehyde dehydrogenase family 9 member A1: ALDH9A1 (424405); aldehyde dehydrogenase family 7 member A1: ALDH7A1 (426812).
* N-Formyl-L-aspartate => L-Aspartate. N-Formyl-L-aspartate + H2O <=> Formate + L-Aspartate (R00526, EC 3.5.1.15). Catalysed by aspartoacylase: ASPA (417609).
* L-Histidine => Carnosine. ATP + L-Histidine + beta-Alanine <=> ADP + Orthophosphate + Carnosine (R01164, EC 6.3.2.11). Catalysed by carnosine synthase: CARNS1.
* Carnosine => L-Histidine. Carnosine + H2O <=> beta-Alanine + L-Histidine (R01166, EC 3.4.13.18, 3.4.13.20). Catalysed by beta-Ala-His dipeptidase: CNDP1; cytosolic nonspecific dipeptidase: CNDP2 (421013).
* L-Histidine => Histamine. L-Histidine <=> Histamine + CO2 (R01167, EC 4.1.1.22). Catalysed by histidine decarboxylase: HDC (415454).
* Histamine => Imidazole-4-acetaldehyde. Histamine + Oxygen + H2O <=> Imidazole-4-acetaldehyde + Ammonia + Hydrogen peroxide (R02150, EC 1.4.3.22). Catalysed by diamine oxidase: AOC1 (100858159).
* Histamine => N-Methylhistamine. S-Adenosyl-L-methionine + Histamine <=> S-Adenosyl-L-homocysteine + N-Methylhistamine (R02155, EC 2.1.1.8). Catalysed by histamine N-methyltransferase: HNMT (424298).
* N-Methylhistamine => Methylimidazole acetaldehyde. N-Methylhistamine + H2O + Oxygen <=> Methylimidazole acetaldehyde + Ammonia + Hydrogen peroxide (R04674, EC 1.4.3.22, 1.4.3.4). Catalysed by monoamine oxidase: MAOB (418561), MAOA (418563); diamine oxidase: AOC1.
* Methylimidazole acetaldehyde => Methylimidazoleacetic acid. Methylimidazole acetaldehyde + NAD+ + H2O <=> Methylimidazoleacetic acid + NADH + H+ (R04996, EC 1.2.1.5). Catalysed by aldehyde dehydrogenase (NAD(P)+): ALDH3B2 (428813), ALDH3B1 (428812).
* Carnosine => beta-Alanyl-N(pi)-methyl-L-histidine. S-Adenosyl-L-methionine + Carnosine <=> S-Adenosyl-L-homocysteine + beta-Alanyl-N(pi)-methyl-L-histidine (R02144, EC 2.1.1.22). Catalysed by carnosine N-methyltransferase: CARNMT1 (427256); carnosine N-methyltransferase: 771456.

Modules complete in this genome:
* Histidine degradation, histidine => N-formiminoglutamate => glutamate (M00045)
